# One carbon pool by folate - Rhodoblastus sp. SSC7
KEGG pathway rhj00670
Organism: Rhodoblastus sp. SSC7 (Prokaryotes > Bacteria > Alphaproteobacteria > Rhodoblastus)
Projected from a reference pathway through KEGG orthologs, so not all of it need apply to this organism.
Only part of this genome's gene assignments is listed here.
Class: Metabolism > Metabolism of cofactors and vitamins

[C1-unit interconversion, prokaryotes (module M00140, complete in this genome)]
1. Tetrahydrofolate <=> 5,10-Methylenetetrahydrofolate. 5,10-Methylenetetrahydrofolate + Glycine + H2O <=> Tetrahydrofolate + L-Serine (R00945, EC 2.1.2.1). Catalysed by glycine hydroxymethyltransferase: HZY79_14490.
2. 5,10-Methylenetetrahydrofolate <=> 5,10-Methenyltetrahydrofolate. 5,10-Methylenetetrahydrofolate + NADP+ <=> 5,10-Methenyltetrahydrofolate + NADPH (R01220, EC 1.5.1.5). Catalysed by methylenetetrahydrofolate dehydrogenase (NADP+) / methenyltetrahydrofolate cyclohydrolase: folD (HZY79_11760).
3. 5,10-Methenyltetrahydrofolate <=> 10-Formyltetrahydrofolate. 5,10-Methenyltetrahydrofolate + H2O <=> 10-Formyltetrahydrofolate + H+ (R01655, EC 3.5.4.9). Catalysed by methylenetetrahydrofolate dehydrogenase (NADP+) / methenyltetrahydrofolate cyclohydrolase: folD.
4. 10-Formyltetrahydrofolate <=> Tetrahydrofolate. Tetrahydrofolate + Formate + ATP <=> ADP + Orthophosphate + 10-Formyltetrahydrofolate (R00943, EC 6.3.4.3). Catalysed by formate--tetrahydrofolate ligase: HZY79_03235.

[Methionine degradation (module M00035, partly present)]
1. L-Methionine => S-Adenosyl-L-methionine. Orthophosphate + Diphosphate + S-Adenosyl-L-methionine <=> ATP + L-Methionine + H2O (R00177, EC 2.5.1.6). Catalysed by S-adenosylmethionine synthetase: HZY79_01755.
2. S-Adenosyl-L-methionine => S-Adenosyl-L-homocysteine. S-Adenosyl-L-methionine + DNA cytosine <=> S-Adenosyl-L-homocysteine + 5-Methylcytosine in DNA (R04858, EC 2.1.1.37). Catalysed by DNA (cytosine-5)-methyltransferase 1: HZY79_03260.
3. S-Adenosyl-L-homocysteine => L-Homocysteine. S-Adenosyl-L-homocysteine + H2O <=> Adenosine + L-Homocysteine (R00192, EC 3.13.2.1). Catalysed by adenosylhomocysteinase: HZY79_02480.
4. L-Serine + L-Homocysteine => L-Cystathionine. Reaction R01290.

[Further reactions]
- 5-Methyltetrahydrofolate <=> Tetrahydrofolate. 5-Methyltetrahydrofolate + L-Homocysteine <=> Tetrahydrofolate + L-Methionine (R00946, EC 2.1.1.13). Catalysed by 5-methyltetrahydrofolate--homocysteine methyltransferase: metH (HZY79_09870).
- Tetrahydrofolate <=> 5,10-Methylenetetrahydrofolate. [Protein]-S8-aminomethyldihydrolipoyllysine + Tetrahydrofolate <=> Dihydrolipoylprotein + 5,10-Methylenetetrahydrofolate + Ammonia (R04125, EC 2.1.2.10). Catalysed by glycine cleavage system T protein (aminomethyltransferase): gcvT (HZY79_01620).
- 5,10-Methylenetetrahydrofolate <=> Dihydrofolate. dUMP + 5,10-Methylenetetrahydrofolate <=> Dihydrofolate + dTMP (R02101, EC 2.1.1.45). Catalysed by thymidylate synthase: HZY79_10685.
- 5,10-Methenyltetrahydrofolate => Folinic acid. Folinic acid <=> 5,10-Methenyltetrahydrofolate + H2O (R02300, EC 2.1.2.10). Catalysed by glycine cleavage system T protein (aminomethyltransferase): gcvT.
- Folinic acid => 5,10-Methenyltetrahydrofolate. ATP + Folinic acid + H+ <=> ADP + Orthophosphate + 5,10-Methenyltetrahydrofolate (R02301, EC 6.3.3.2). Catalysed by 5-formyltetrahydrofolate cyclo-ligase: HZY79_08445.
- 5,10-Methenyltetrahydrofolate => Tetrahydrofolate. 5'-Phosphoribosylglycinamide + 5,10-Methenyltetrahydrofolate + H2O <=> 5'-Phosphoribosyl-N-formylglycinamide + Tetrahydrofolate (R04326, EC 2.1.2.2). Catalysed by phosphoribosylglycinamide formyltransferase 1: HZY79_11380.
- 10-Formyltetrahydrofolate => Tetrahydrofolate. 10-Formyltetrahydrofolate + H2O <=> Formate + Tetrahydrofolate (R00944, EC 3.5.1.10). Catalysed by formyltetrahydrofolate deformylase: purU (HZY79_04405).
- 10-Formyltetrahydrofolate <=> Tetrahydrofolate. 10-Formyltetrahydrofolate + 5'-Phosphoribosylglycinamide <=> Tetrahydrofolate + 5'-Phosphoribosyl-N-formylglycinamide (R04325, EC 2.1.2.2). Catalysed by phosphoribosylglycinamide formyltransferase 1: HZY79_11380.
- 10-Formyltetrahydrofolate <=> Tetrahydrofolate. 10-Formyltetrahydrofolate + 1-(5'-Phosphoribosyl)-5-amino-4-imidazolecarboxamide <=> Tetrahydrofolate + 1-(5'-Phosphoribosyl)-5-formamido-4-imidazolecarboxamide (R04560, EC 2.1.2.3). Catalysed by phosphoribosylaminoimidazolecarboxamide formyltransferase / IMP cyclohydrolase: purH (HZY79_06530).

[Other genes on the map]
- gcvPA (HZY79_01630): aminomethyl-transferring glycine dehydrogenase subunit GcvPA [K00282; EC 1.4.4.2]
- gcvPB (HZY79_01635): aminomethyl-transferring glycine dehydrogenase subunit GcvPB [K00283; EC 1.4.4.2]
- lpdA (HZY79_00840): dihydrolipoyl dehydrogenase [K00382; EC 1.8.1.4]
- HZY79_06450: dihydrolipoyl dehydrogenase [K00382; EC 1.8.1.4]

[Modules complete in this genome]
- C1-unit interconversion, prokaryotes (M00140)
- Glycine cleavage system (M00621)
